Glycogen biosynthesis in Holdemania filiformis

Class: Glycan biosynthesis. Proteins placed by automatic annotation (unreviewed entries).

Member: glucose-1-phosphate adenylyltransferase (EC 2.7.7.27). Genes: glgC (DWY25_03385, A0A412G4U8)
  alpha-D-glucose 1-phosphate + ATP + H(+) = ADP-alpha-D-glucose + diphosphate [RHEA:12120]
Member: starch synthase (EC 2.4.1.21). Genes: glgA (DWY25_03375, A0A412G4Y9)
  [(1->4)-alpha-D-glucosyl](n) + ADP-alpha-D-glucose = [(1->4)-alpha-D-glucosyl](n+1) + ADP + H(+) [RHEA:18189]
Other members. Genes: DWY25_03465 (A0A412G4U0)
